Pathway: Thiamine metabolism - Mycoplasma capricolum subsp. capripneumoniae F38
KEGG pathway mcap00730
Organism: Mycoplasma capricolum subsp. capripneumoniae F38 (Prokaryotes > Bacteria > Mycoplasmatota > Mycoplasma)
The steps and any description are KEGG's general ones. This genome's genes are matched to them by orthology.
Class: Metabolism > Metabolism of cofactors and vitamins

[Reactions]
- Adenylyl-[sulfur-carrier protein] => Thiocarboxy-[sulfur-carrier protein]. [Enzyme]-S-sulfanylcysteine + Adenylyl-[sulfur-carrier protein] + Reduced acceptor <=> AMP + Thiocarboxy-[sulfur-carrier protein] + [Enzyme]-cysteine + Acceptor (R07461, EC 2.8.1.4). Catalysed by tRNA uracil 4-sulfurtransferase: thiI (MCCPF38_00298).
- Thiamin monophosphate => Thiamine. Thiamin monophosphate + H2O <=> Thiamine + Orthophosphate (R02135, EC 3.1.3.100). Catalysed by ribosome biogenesis GTPase / thiamine phosphate phosphatase: rsgA_1 (MCCPF38_00327).
- Thiamine => Thiamin diphosphate. ATP + Thiamine <=> AMP + Thiamin diphosphate (R00619, EC 2.7.6.2). Catalysed by thiamine pyrophosphokinase: thiN (MCCPF38_00325).
- Thiamin diphosphate => Thiamin monophosphate. Thiamin diphosphate + H2O <=> Thiamin monophosphate + Orthophosphate (R00615, EC 3.6.1.-). Catalysed by ribosome biogenesis GTPase / thiamine phosphate phosphatase: rsgA_1.
- Thiamin diphosphate => Thiamin triphosphate. Thiamin diphosphate + ADP <=> Thiamin triphosphate + AMP (R11319, EC 2.7.4.3). Catalysed by adenylate kinase: adk (MCCPF38_00789).
- Thiamine => Thiamin monophosphate. ATP + Thiamine <=> ADP + Thiamin monophosphate (R02134, EC 2.7.1.89). Catalysed by thiamine kinase: MCCPF38_01025.

[Compounds on the reference map, across all species]
NAD+; Pyridoxal phosphate; Pyruvate; Glycine; Thiamin diphosphate; L-Tyrosine; L-Cysteine; D-Glyceraldehyde 3-phosphate; Thiamine; Thiamin monophosphate; 4-Amino-5-hydroxymethyl-2-methylpyrimidine; Thiamine acetic acid; Thiamin triphosphate; Aminoimidazole ribotide; 5-(2-Hydroxyethyl)-4-methylthiazole; 4-Methyl-5-(2-phosphooxyethyl)thiazole; 4-Amino-2-methyl-5-(phosphooxymethyl)pyrimidine; 4-Amino-5-hydroxymethyl-2-methylpyrimidine diphosphate; Thiamine aldehyde; 1-Deoxy-D-xylulose 5-phosphate; Iminoglycine; Sulfur-carrier protein; [Enzyme]-cysteine; [Enzyme]-S-sulfanylcysteine; Adenylyl-[sulfur-carrier protein]; Thiocarboxy-[sulfur-carrier protein]; N-Formyl-4-amino-5-aminomethyl-2-methylpyrimidine; 2-[(2R,5Z)-2-Carboxy-4-methylthiazol-5(2H)-ylidene]ethyl phosphate; 2-(2-Carboxy-4-methylthiazol-5-yl)ethyl phosphate; 4-Amino-5-aminomethyl-2-methylpyrimidine; ADP-5-ethyl-4-methylthiazole-2-carboxylate

[Related pathways]
- Glycolysis / Gluconeogenesis; Purine metabolism; Glycine, serine and threonine metabolism; Cysteine and methionine metabolism
